A KEGG organism pathway
Organism: Bartonella kosoy (Prokaryotes > Bacteria > Alphaproteobacteria > Bartonella)
The steps and any description are KEGG's general ones. This genome's genes are matched to them by orthology.

Genes:
dnaQ (D1093_01380): DNA polymerase III subunit epsilon [K02342; EC 2.7.7.7]
dnaE (D1093_04035): DNA polymerase III subunit alpha [K02337; EC 2.7.7.7]
D1093_02495: DNA polymerase III subunit gamma/tau [K02343; EC 2.7.7.7]
D1093_06705: DNA polymerase III subunit delta' [K02341; EC 2.7.7.7]
D1093_01115: DNA polymerase III subunit delta [K02340; EC 2.7.7.7]
D1093_05650: DNA polymerase III subunit chi [K02339; EC 2.7.7.7]
D1093_01910: DNA polymerase III subunit beta [K02338; EC 2.7.7.7]
D1093_05555: replicative DNA helicase [K02314; EC 5.6.2.3]
D1093_08005: DNA primase [K02316; EC 2.7.7.101]
ssb (D1093_03060): single-stranded DNA-binding protein [K03111]
ssb (D1093_03295): single-stranded DNA-binding protein [K03111]
ssb (D1093_03920): single-stranded DNA-binding protein [K03111]
ssb (D1093_04280): single-stranded DNA-binding protein [K03111]
ssb (D1093_06305): single-stranded DNA-binding protein [K03111]
rnhA (D1093_04905): ribonuclease HI [K03469; EC 3.1.26.4]
D1093_04800: ribonuclease HII [K03470; EC 3.1.26.4]
polA (D1093_01385): DNA polymerase I [K02335; EC 2.7.7.7]
ligA (D1093_07815): NAD-dependent DNA ligase LigA [K01972; EC 6.5.1.2]

This pathway is DNA replication - Bartonella kosoy.
KEGG pathway bky03030
Class: Genetic Information Processing > Replication and repair
